Fatty acid biosynthesis - Mycolicibacillus koreensis
KEGG pathway mkr00061
Organism: Mycolicibacillus koreensis (Prokaryotes > Bacteria > Actinomycetota > Mycolicibacillus)
Genes are placed on KEGG's reference pathway by orthology. The organism may not use every step.
Class: Metabolism > Lipid metabolism

Fatty acid biosynthesis, elongation (module M00083, complete in this genome):
Step 1: Acetyl-[acyl-carrier protein] + Malonyl-[acyl-carrier protein] => Acetoacetyl-[acp]. Acetyl-[acyl-carrier protein] + Malonyl-[acyl-carrier protein] <=> Acetoacetyl-[acp] + CO2 + Acyl-carrier protein (R04355, EC 2.3.1.-). Catalysed by fatty acid synthase, bacteria type: MKOR_02550.
Step 2: Acetoacetyl-[acp] <=> (3R)-3-Hydroxybutanoyl-[acyl-carrier protein]. (3R)-3-Hydroxybutanoyl-[acyl-carrier protein] + NADP+ <=> Acetoacetyl-[acp] + NADPH + H+ (R04533, EC 1.1.1.100, 2.3.1.-). Catalysed by 3-oxoacyl-[acyl-carrier protein] reductase: fabG2 (MKOR_02480), MKOR_21940, MKOR_27400, fabG4 (MKOR_28440); fatty acid synthase, bacteria type: MKOR_02550.
Step 3: (3R)-3-Hydroxybutanoyl-[acyl-carrier protein] <=> But-2-enoyl-[acyl-carrier protein]. (3R)-3-Hydroxybutanoyl-[acyl-carrier protein] <=> But-2-enoyl-[acyl-carrier protein] + H2O (R04428, EC 2.3.1.-). Catalysed by fatty acid synthase, bacteria type: MKOR_02550.
Step 4: But-2-enoyl-[acyl-carrier protein] <=> Butyryl-[acp]. Butyryl-[acp] + NAD+ <=> But-2-enoyl-[acyl-carrier protein] + NADH + H+ (R04429, EC 2.3.1.-). Catalysed by fatty acid synthase, bacteria type: MKOR_02550.
Step 5: Butyryl-[acp] + Malonyl-[acyl-carrier protein] => 3-Oxohexanoyl-[acp]. Butyryl-[acp] + Malonyl-[acyl-carrier protein] <=> 3-Oxohexanoyl-[acp] + CO2 + Acyl-carrier protein (R04952, EC 2.3.1.-). Catalysed by fatty acid synthase, bacteria type: MKOR_02550.
Step 6: 3-Oxohexanoyl-[acp] <=> (3R)-3-Hydroxyhexanoyl-[acyl-carrier protein]. (3R)-3-Hydroxyhexanoyl-[acyl-carrier protein] + NADP+ <=> 3-Oxohexanoyl-[acp] + NADPH + H+ (R04953, EC 1.1.1.100, 2.3.1.-). Catalysed by 3-oxoacyl-[acyl-carrier protein] reductase: fabG2, MKOR_21940, MKOR_27400, fabG4; fatty acid synthase, bacteria type: MKOR_02550.
Step 7: (3R)-3-Hydroxyhexanoyl-[acyl-carrier protein] <=> trans-Hex-2-enoyl-[acp]. (3R)-3-Hydroxyhexanoyl-[acyl-carrier protein] <=> trans-Hex-2-enoyl-[acp] + H2O (R04954, EC 2.3.1.-). Catalysed by fatty acid synthase, bacteria type: MKOR_02550.
Step 8: trans-Hex-2-enoyl-[acp] <=> Hexanoyl-[acp]. Hexanoyl-[acp] + NAD+ <=> trans-Hex-2-enoyl-[acp] + NADH + H+ (R04955, EC 2.3.1.-). Catalysed by fatty acid synthase, bacteria type: MKOR_02550.
Step 9: Hexanoyl-[acp] + Malonyl-[acyl-carrier protein] => 3-Oxooctanoyl-[acp]. Hexanoyl-[acp] + Malonyl-[acyl-carrier protein] <=> 3-Oxooctanoyl-[acp] + CO2 + Acyl-carrier protein (R04957, EC 2.3.1.-). Catalysed by fatty acid synthase, bacteria type: MKOR_02550.
Step 10: 3-Oxooctanoyl-[acp] <=> (3R)-3-Hydroxyoctanoyl-[acyl-carrier protein]. (3R)-3-Hydroxyoctanoyl-[acyl-carrier protein] + NADP+ <=> 3-Oxooctanoyl-[acp] + NADPH + H+ (R04536, EC 1.1.1.100, 2.3.1.-). Catalysed by 3-oxoacyl-[acyl-carrier protein] reductase: fabG2, MKOR_21940, MKOR_27400, fabG4; fatty acid synthase, bacteria type: MKOR_02550.
Step 11: (3R)-3-Hydroxyoctanoyl-[acyl-carrier protein] <=> trans-Oct-2-enoyl-[acp]. (3R)-3-Hydroxyoctanoyl-[acyl-carrier protein] <=> trans-Oct-2-enoyl-[acp] + H2O (R04537, EC 2.3.1.-). Catalysed by fatty acid synthase, bacteria type: MKOR_02550.
Step 12: trans-Oct-2-enoyl-[acp] <=> Octanoyl-[acp]. Octanoyl-[acp] + NAD+ <=> trans-Oct-2-enoyl-[acp] + NADH + H+ (R04958, EC 2.3.1.-). Catalysed by fatty acid synthase, bacteria type: MKOR_02550.
Step 13: Octanoyl-[acp] + Malonyl-[acyl-carrier protein] => 3-Oxodecanoyl-[acp]. Octanoyl-[acp] + Malonyl-[acyl-carrier protein] <=> 3-Oxodecanoyl-[acp] + CO2 + Acyl-carrier protein (R04960, EC 2.3.1.-). Catalysed by fatty acid synthase, bacteria type: MKOR_02550.
Step 14: 3-Oxodecanoyl-[acp] <=> (3R)-3-Hydroxydecanoyl-[acyl-carrier protein]. (3R)-3-Hydroxydecanoyl-[acyl-carrier protein] + NADP+ <=> 3-Oxodecanoyl-[acp] + NADPH (R04534, EC 1.1.1.100, 2.3.1.-). Catalysed by 3-oxoacyl-[acyl-carrier protein] reductase: fabG2, MKOR_21940, MKOR_27400, fabG4; fatty acid synthase, bacteria type: MKOR_02550.
Step 15: (3R)-3-Hydroxydecanoyl-[acyl-carrier protein] <=> trans-Dec-2-enoyl-[acp]. (3R)-3-Hydroxydecanoyl-[acyl-carrier protein] <=> trans-Dec-2-enoyl-[acp] + H2O (R04535, EC 2.3.1.-). Catalysed by fatty acid synthase, bacteria type: MKOR_02550.
Step 16: trans-Dec-2-enoyl-[acp] <=> Decanoyl-[acp]. Decanoyl-[acp] + NAD+ <=> trans-Dec-2-enoyl-[acp] + NADH + H+ (R04961, EC 2.3.1.-). Catalysed by fatty acid synthase, bacteria type: MKOR_02550.
Step 17: Decanoyl-[acp] + Malonyl-[acyl-carrier protein] => 3-Oxododecanoyl-[acp]. Decanoyl-[acp] + Malonyl-[acyl-carrier protein] <=> 3-Oxododecanoyl-[acp] + CO2 + Acyl-carrier protein (R04963, EC 2.3.1.-). Catalysed by fatty acid synthase, bacteria type: MKOR_02550.
Step 18: 3-Oxododecanoyl-[acp] <=> (3R)-3-Hydroxydodecanoyl-[acyl-carrier protein]. (3R)-3-Hydroxydodecanoyl-[acyl-carrier protein] + NADP+ <=> 3-Oxododecanoyl-[acp] + NADPH + H+ (R04964, EC 1.1.1.100, 2.3.1.-). Catalysed by 3-oxoacyl-[acyl-carrier protein] reductase: fabG2, MKOR_21940, MKOR_27400, fabG4; fatty acid synthase, bacteria type: MKOR_02550.
Step 19: (3R)-3-Hydroxydodecanoyl-[acyl-carrier protein] <=> trans-Dodec-2-enoyl-[acp]. (3R)-3-Hydroxydodecanoyl-[acyl-carrier protein] <=> trans-Dodec-2-enoyl-[acp] + H2O (R04965, EC 2.3.1.-). Catalysed by fatty acid synthase, bacteria type: MKOR_02550.
Step 20: trans-Dodec-2-enoyl-[acp] <=> Dodecanoyl-[acyl-carrier protein]. Dodecanoyl-[acyl-carrier protein] + NAD+ <=> trans-Dodec-2-enoyl-[acp] + NADH + H+ (R04724, EC 2.3.1.-). Catalysed by fatty acid synthase, bacteria type: MKOR_02550.
Step 21: Dodecanoyl-[acyl-carrier protein] + Malonyl-[acyl-carrier protein] => 3-Oxotetradecanoyl-[acp]. Dodecanoyl-[acyl-carrier protein] + Malonyl-[acyl-carrier protein] <=> 3-Oxotetradecanoyl-[acp] + CO2 + Acyl-carrier protein (R04726, EC 2.3.1.-). Catalysed by fatty acid synthase, bacteria type: MKOR_02550.
Step 22: 3-Oxotetradecanoyl-[acp] <=> (3R)-3-Hydroxytetradecanoyl-[acyl-carrier protein]. (3R)-3-Hydroxytetradecanoyl-[acyl-carrier protein] + NADP+ <=> 3-Oxotetradecanoyl-[acp] + NADPH + H+ (R04566, EC 1.1.1.100, 2.3.1.-). Catalysed by 3-oxoacyl-[acyl-carrier protein] reductase: fabG2, MKOR_21940, MKOR_27400, fabG4; fatty acid synthase, bacteria type: MKOR_02550.
Step 23: (3R)-3-Hydroxytetradecanoyl-[acyl-carrier protein] <=> trans-Tetradec-2-enoyl-[acp]. (3R)-3-Hydroxytetradecanoyl-[acyl-carrier protein] <=> trans-Tetradec-2-enoyl-[acp] + H2O (R04568, EC 2.3.1.-). Catalysed by fatty acid synthase, bacteria type: MKOR_02550.
Step 24: trans-Tetradec-2-enoyl-[acp] <=> Tetradecanoyl-[acp]. Tetradecanoyl-[acp] + NAD+ <=> trans-Tetradec-2-enoyl-[acp] + NADH + H+ (R04966, EC 2.3.1.-). Catalysed by fatty acid synthase, bacteria type: MKOR_02550.
Step 25: Tetradecanoyl-[acp] + Malonyl-[acyl-carrier protein] => 3-Oxohexadecanoyl-[acp]. Tetradecanoyl-[acp] + Malonyl-[acyl-carrier protein] <=> 3-Oxohexadecanoyl-[acp] + CO2 + Acyl-carrier protein (R04968, EC 2.3.1.-). Catalysed by fatty acid synthase, bacteria type: MKOR_02550.
Step 26: 3-Oxohexadecanoyl-[acp] <=> (3R)-3-Hydroxypalmitoyl-[acyl-carrier protein]. (3R)-3-Hydroxypalmitoyl-[acyl-carrier protein] + NADP+ <=> 3-Oxohexadecanoyl-[acp] + NADPH + H+ (R04543, EC 1.1.1.100, 2.3.1.-). Catalysed by 3-oxoacyl-[acyl-carrier protein] reductase: fabG2, MKOR_21940, MKOR_27400, fabG4; fatty acid synthase, bacteria type: MKOR_02550.
Step 27: (3R)-3-Hydroxypalmitoyl-[acyl-carrier protein] <=> trans-Hexadec-2-enoyl-[acp]. (3R)-3-Hydroxypalmitoyl-[acyl-carrier protein] <=> trans-Hexadec-2-enoyl-[acp] + H2O (R04544, EC 2.3.1.-). Catalysed by fatty acid synthase, bacteria type: MKOR_02550.
Step 28: trans-Hexadec-2-enoyl-[acp] <=> Hexadecanoyl-[acp]. Hexadecanoyl-[acp] + NAD+ <=> trans-Hexadec-2-enoyl-[acp] + NADH + H+ (R04969, EC 2.3.1.-). Catalysed by fatty acid synthase, bacteria type: MKOR_02550.

Fatty acid biosynthesis, initiation (module M00082, complete in this genome):
Step 1: Acetyl-CoA <=> Malonyl-CoA. ATP + Acetyl-CoA + HCO3- <=> ADP + Orthophosphate + Malonyl-CoA (R00742, EC 6.4.1.2). Catalysed by acetyl-CoA carboxylase biotin carboxyl carrier protein: MKOR_19810; acetyl-CoA/propionyl-CoA/long-chain acyl-CoA carboxylase, biotin carboxylase, biotin carboxyl carrier protein: MKOR_20630; acetyl-CoA/propionyl-CoA carboxylase carboxyl transferase subunit: accD6 (MKOR_04690).
Step 2: Malonyl-CoA => Malonyl-[acyl-carrier protein]. Malonyl-CoA + Acyl-carrier protein <=> CoA + Malonyl-[acyl-carrier protein] (R01626, EC 2.3.1.39, 2.3.1.-). Catalysed by [acyl-carrier-protein] S-malonyltransferase: fabD (MKOR_04730); fatty acid synthase, bacteria type: MKOR_02550.
Step 3: From the substrate of step 1: Acetyl-CoA => Acetyl-[acyl-carrier protein]. Acetyl-CoA + Acyl-carrier protein <=> CoA + Acetyl-[acyl-carrier protein] (R01624, EC 2.3.1.-). Catalysed by fatty acid synthase, bacteria type: MKOR_02550.
Step 4: Acetyl-[acyl-carrier protein] + Malonyl-[acyl-carrier protein] => Acetoacetyl-[acp]. Reaction R04355 (MKOR_02550), as in step 1 of module M00083.

Further reactions:
- Hexadecanoic acid => Palmitoyl-CoA. ATP + Hexadecanoic acid + CoA <=> AMP + Palmitoyl-CoA + Diphosphate (R01280, EC 6.2.1.3). Catalysed by long-chain-fatty-acid---CoA ligase: fadD15 (MKOR_05390), fadD (MKOR_21890).
- 3-Oxoacyl-[acyl-carrier protein] <=> (3R)-3-Hydroxyacyl-[acyl-carrier protein]. (3R)-3-Hydroxyacyl-[acyl-carrier protein] + NADP+ <=> 3-Oxoacyl-[acyl-carrier protein] + NADPH + H+ (R02767, EC 1.1.1.100). Catalysed by 3-oxoacyl-[acyl-carrier protein] reductase: fabG2, MKOR_21940, MKOR_27400, fabG4.
- Hexadecanoyl-[acp] + Malonyl-[acyl-carrier protein] => 3-Oxostearoyl-[acp]. Hexadecanoyl-[acp] + Malonyl-[acyl-carrier protein] <=> 3-Oxostearoyl-[acp] + Acyl-carrier protein + CO2 (R07762, EC 2.3.1.-). Catalysed by fatty acid synthase, bacteria type: MKOR_02550.
- 3-Oxostearoyl-[acp] <=> (3R)-3-Hydroxyoctadecanoyl-[acyl-carrier protein]. 3-Oxostearoyl-[acp] + NADPH + H+ <=> (3R)-3-Hydroxyoctadecanoyl-[acyl-carrier protein] + NADP+ (R07763, EC 1.1.1.100, 2.3.1.-). Catalysed by 3-oxoacyl-[acyl-carrier protein] reductase: fabG2, MKOR_21940, MKOR_27400, fabG4; fatty acid synthase, bacteria type: MKOR_02550.
- (3R)-3-Hydroxyoctadecanoyl-[acyl-carrier protein] <=> (2E)-Octadecenoyl-[acp]. (3R)-3-Hydroxyoctadecanoyl-[acyl-carrier protein] <=> (2E)-Octadecenoyl-[acp] + H2O (R07764, EC 2.3.1.-). Catalysed by fatty acid synthase, bacteria type: MKOR_02550.
- (2E)-Octadecenoyl-[acp] <=> Octadecanoyl-[acyl-carrier protein]. (2E)-Octadecenoyl-[acp] + NADH + H+ <=> Octadecanoyl-[acyl-carrier protein] + NAD+ (R07765, EC 2.3.1.-). Catalysed by fatty acid synthase, bacteria type: MKOR_02550.
- Octadecanoyl-[acyl-carrier protein] => Oleoyl-[acyl-carrier protein]. Octadecanoyl-[acyl-carrier protein] + 2 Reduced ferredoxin + Oxygen + 2 H+ <=> Oleoyl-[acyl-carrier protein] + 2 Oxidized ferredoxin + 2 H2O (R03370, EC 1.14.19.2). Catalysed by acyl-[acyl-carrier protein] desaturase: desA1 (MKOR_37580), MKOR_40660; acyl-[acyl-carrier protein] desaturase: desA2 (MKOR_40340).
- Hexadecanoyl-[acp] => Hexadecenoyl-[acyl-carrier protein]. Hexadecanoyl-[acp] + 2 Reduced ferredoxin + Oxygen + 2 H+ <=> Hexadecenoyl-[acyl-carrier protein] + 2 Oxidized ferredoxin + 2 H2O (R08161, EC 1.14.19.2). Catalysed by acyl-[acyl-carrier protein] desaturase: desA1, MKOR_40660; acyl-[acyl-carrier protein] desaturase: desA2.
- Hexadecanoyl-[acp] => Palmitoyl-CoA. Hexadecanoyl-[acp] + CoA <=> Palmitoyl-CoA + Acyl-carrier protein (R10700, EC 2.3.1.-). Catalysed by fatty acid synthase, bacteria type: MKOR_02550.
- Long-chain fatty acid => Long-chain acyl-CoA. ATP + Long-chain fatty acid + CoA <=> AMP + Diphosphate + Long-chain acyl-CoA (R00390, EC 6.2.1.3). Catalysed by long-chain-fatty-acid---CoA ligase: fadD15, fadD.
- Malonyl-CoA + Acetyl-CoA => Long-chain acyl-CoA. Acetyl-CoA + n Malonyl-CoA + n NADPH + n NADH + 2n H+ <=> Long-chain acyl-CoA + n CoA + n CO2 + n NADP+ + n NAD+ + n H2O (R12328, EC 2.3.1.-). Catalysed by fatty acid synthase, bacteria type: MKOR_02550.

Other genes on the map:
- acpM (MKOR_04720): meromycolate extension acyl carrier protein [K02078]
- MKOR_35490: oxidoreductase [K28220; EC 1.1.-.-]

Modules complete in this genome:
- beta-Oxidation, acyl-CoA synthesis (M00086)
- Fatty acid biosynthesis, initiation (M00082)
- Fatty acid biosynthesis, elongation (M00083)
